Vesicle trafficking > ER export trafficking > Coat protein II (COPII) coatomer machinery > coat protein complex > scaffolding component Sec13
Acer truncatum, MapMan bin assignment (PLAZA 5.0)

Identifier: 22.1.1.1.1
Parent bin: Vesicle trafficking > ER export trafficking > Coat protein II (COPII) coatomer machinery > coat protein complex

Genes assigned to this bin (2):
- Atru.chr1.3501
- Atru.chr6.2162
